AGORA2 Enterococcus gallinarum ERR2221362: Transport, extracellular (part 1 of 2)
Organism: Enterococcus gallinarum ERR2221362
149 reactions and 217 genes.

- 1,5-Diaminopentane [cytosol] → 1,5-Diaminopentane [extracellular space]. 1,5-Diaminopentane (cadaverine) export, no gene assigned.
- 4-Aminobenzoate [extracellular space] + H+ [extracellular space] → 4-Aminobenzoate [cytosol] + H+ [cytosol]. 4-aminobenzoic acid transport via proton symport, no gene assigned.
- Acetaldehyde [extracellular space] ⇌ Acetaldehyde [cytosol]. Acetaldehyde Reversible Transport, no gene assigned. MetaNetX MNXR95212.
- N-acetyl-D-glucosamine [extracellular space] + H+ [extracellular space] → N-acetyl-D-glucosamine [cytosol] + H+ [cytosol]. N-acetylglucosamine transport via proton symport irreversible, no gene assigned.
- N-acetyl-D-glucosamine [extracellular space] + Phosphoenolpyruvate [cytosol] → N-acetyl-D-glucosamine 6-phosphate(2-) [cytosol] + Pyruvate [cytosol]. N-Acetyl-D-glucosamine transport via PEP:Pyr PTS (EC 2.7.1.69), encoded by unknown genes and ERR2221362.contigs.RAST.CDS.2486. MetaNetX MNXR81468.
- (R)-Acetoin [extracellular space] ⇌ (R)-Acetoin [cytosol]. R acetoin diffusion, no gene assigned.
- Acetate [extracellular space] ⇌ Acetate [cytosol]. acetate transporter, no gene assigned.
- Adenosylcobalamin [extracellular space] + ATP [cytosol] + H2O [cytosol] → Adenosylcobalamin [cytosol] + ADP [cytosol] + H+ [cytosol] + phosphate [cytosol]. Adenosylcobalamin transport via ABC system, encoded by ERR2221362.contigs.RAST.CDS.456 and ERR2221362.contigs.RAST.CDS.457 and ERR2221362.contigs.RAST.CDS.455. MetaNetX MNXR79875.
- L-alanyl-L-aspartate [extracellular space] + ATP [cytosol] + H2O [cytosol] → ADP [cytosol] + L-alanyl-L-aspartate [cytosol] + H+ [cytosol] + phosphate [cytosol]. L-alanyl-L-aspartate transport via ABC system, encoded by (ERR2221362.contigs.RAST.CDS.889 or ERR2221362.contigs.RAST.CDS.1757 or ERR2221362.contigs.RAST.CDS.1196) or (ERR2221362.contigs.RAST.CDS.1759 or ERR2221362.contigs.RAST.CDS.887) or (ERR2221362.contigs.RAST.CDS.1756 or ERR2221362.contigs.RAST.CDS.888) or (ERR2221362.contigs.RAST.CDS.1053 or ERR2221362.contigs.RAST.CDS.2997 or ERR2221362.contigs.RAST.CDS.1299 or ERR2221362.contigs.RAST.CDS.470 or ERR2221362.contigs.RAST.CDS.1192 or ERR2221362.contigs.RAST.CDS.1760 or ERR2221362.contigs.RAST.CDS.1389 or ERR2221362.contigs.RAST.CDS.2950 or ERR2221362.contigs.RAST.CDS.884). MetaNetX MNXR66728.
- L-alanyl-L-glutamine [extracellular space] + ATP [cytosol] + H2O [cytosol] → ADP [cytosol] + L-alanyl-L-glutamine [cytosol] + H+ [cytosol] + phosphate [cytosol]. L-alanyl-L-glutamine transport via ABC system, encoded by (ERR2221362.contigs.RAST.CDS.1196 or ERR2221362.contigs.RAST.CDS.889 or ERR2221362.contigs.RAST.CDS.1757) or (ERR2221362.contigs.RAST.CDS.887 or ERR2221362.contigs.RAST.CDS.1759) or (ERR2221362.contigs.RAST.CDS.888 or ERR2221362.contigs.RAST.CDS.1756) or (ERR2221362.contigs.RAST.CDS.470 or ERR2221362.contigs.RAST.CDS.1299 or ERR2221362.contigs.RAST.CDS.1053 or ERR2221362.contigs.RAST.CDS.2997 or ERR2221362.contigs.RAST.CDS.884 or ERR2221362.contigs.RAST.CDS.2950 or ERR2221362.contigs.RAST.CDS.1192 or ERR2221362.contigs.RAST.CDS.1389 or ERR2221362.contigs.RAST.CDS.1760). MetaNetX MNXR66733.
- L-alanyl-L-glutamate [extracellular space] + ATP [cytosol] + H2O [cytosol] → ADP [cytosol] + L-alanyl-L-glutamate [cytosol] + H+ [cytosol] + phosphate [cytosol]. L-alanyl-L-glutamate transport via ABC system, encoded by (ERR2221362.contigs.RAST.CDS.1757 or ERR2221362.contigs.RAST.CDS.889 or ERR2221362.contigs.RAST.CDS.1196) or (ERR2221362.contigs.RAST.CDS.1759 or ERR2221362.contigs.RAST.CDS.887) or (ERR2221362.contigs.RAST.CDS.1756 or ERR2221362.contigs.RAST.CDS.888) or (ERR2221362.contigs.RAST.CDS.1192 or ERR2221362.contigs.RAST.CDS.1760 or ERR2221362.contigs.RAST.CDS.1389 or ERR2221362.contigs.RAST.CDS.884 or ERR2221362.contigs.RAST.CDS.2950 or ERR2221362.contigs.RAST.CDS.2997 or ERR2221362.contigs.RAST.CDS.1053 or ERR2221362.contigs.RAST.CDS.1299 or ERR2221362.contigs.RAST.CDS.470). MetaNetX MNXR27782.
- L-alanylglycine [extracellular space] + ATP [cytosol] + H2O [cytosol] → ADP [cytosol] + L-alanylglycine [cytosol] + H+ [cytosol] + phosphate [cytosol]. L-alanylglycine transport via ABC system, encoded by (ERR2221362.contigs.RAST.CDS.889 or ERR2221362.contigs.RAST.CDS.1757 or ERR2221362.contigs.RAST.CDS.1196) or (ERR2221362.contigs.RAST.CDS.887 or ERR2221362.contigs.RAST.CDS.1759) or (ERR2221362.contigs.RAST.CDS.888 or ERR2221362.contigs.RAST.CDS.1756) or (ERR2221362.contigs.RAST.CDS.1192 or ERR2221362.contigs.RAST.CDS.1389 or ERR2221362.contigs.RAST.CDS.1760 or ERR2221362.contigs.RAST.CDS.884 or ERR2221362.contigs.RAST.CDS.2950 or ERR2221362.contigs.RAST.CDS.470 or ERR2221362.contigs.RAST.CDS.2997 or ERR2221362.contigs.RAST.CDS.1053 or ERR2221362.contigs.RAST.CDS.1299). MetaNetX MNXR66734.
- L-alanyl-L-histidine [extracellular space] + ATP [cytosol] + H2O [cytosol] → ADP [cytosol] + L-alanyl-L-histidine [cytosol] + H+ [cytosol] + phosphate [cytosol]. L-alanyl-L-histidine transport via ABC system, encoded by (ERR2221362.contigs.RAST.CDS.889 or ERR2221362.contigs.RAST.CDS.1757 or ERR2221362.contigs.RAST.CDS.1196) or (ERR2221362.contigs.RAST.CDS.887 or ERR2221362.contigs.RAST.CDS.1759) or (ERR2221362.contigs.RAST.CDS.1756 or ERR2221362.contigs.RAST.CDS.888) or (ERR2221362.contigs.RAST.CDS.1053 or ERR2221362.contigs.RAST.CDS.2997 or ERR2221362.contigs.RAST.CDS.1299 or ERR2221362.contigs.RAST.CDS.470 or ERR2221362.contigs.RAST.CDS.1760 or ERR2221362.contigs.RAST.CDS.1389 or ERR2221362.contigs.RAST.CDS.1192 or ERR2221362.contigs.RAST.CDS.884 or ERR2221362.contigs.RAST.CDS.2950). MetaNetX MNXR66735.
- L-alanyl-L-leucine [extracellular space] + ATP [cytosol] + H2O [cytosol] → ADP [cytosol] + L-alanyl-L-leucine [cytosol] + H+ [cytosol] + phosphate [cytosol]. L-alanyl-L-leucine transport via ABC system, encoded by (ERR2221362.contigs.RAST.CDS.1757 or ERR2221362.contigs.RAST.CDS.889 or ERR2221362.contigs.RAST.CDS.1196) or (ERR2221362.contigs.RAST.CDS.1759 or ERR2221362.contigs.RAST.CDS.887) or (ERR2221362.contigs.RAST.CDS.1756 or ERR2221362.contigs.RAST.CDS.888) or (ERR2221362.contigs.RAST.CDS.1299 or ERR2221362.contigs.RAST.CDS.1053 or ERR2221362.contigs.RAST.CDS.2997 or ERR2221362.contigs.RAST.CDS.470 or ERR2221362.contigs.RAST.CDS.2950 or ERR2221362.contigs.RAST.CDS.884 or ERR2221362.contigs.RAST.CDS.1389 or ERR2221362.contigs.RAST.CDS.1192 or ERR2221362.contigs.RAST.CDS.1760). MetaNetX MNXR66736.
- L-alanyl-L-threonine [extracellular space] + ATP [cytosol] + H2O [cytosol] → ADP [cytosol] + L-alanyl-L-threonine [cytosol] + H+ [cytosol] + phosphate [cytosol]. L-alanyl-L-threonine transport via ABC system, encoded by (ERR2221362.contigs.RAST.CDS.1196 or ERR2221362.contigs.RAST.CDS.889 or ERR2221362.contigs.RAST.CDS.1757) or (ERR2221362.contigs.RAST.CDS.887 or ERR2221362.contigs.RAST.CDS.1759) or (ERR2221362.contigs.RAST.CDS.888 or ERR2221362.contigs.RAST.CDS.1756) or (ERR2221362.contigs.RAST.CDS.2950 or ERR2221362.contigs.RAST.CDS.884 or ERR2221362.contigs.RAST.CDS.1192 or ERR2221362.contigs.RAST.CDS.1760 or ERR2221362.contigs.RAST.CDS.1389 or ERR2221362.contigs.RAST.CDS.1299 or ERR2221362.contigs.RAST.CDS.2997 or ERR2221362.contigs.RAST.CDS.1053 or ERR2221362.contigs.RAST.CDS.470). MetaNetX MNXR79909.
- Arbutin [extracellular space] + Phosphoenolpyruvate [cytosol] → Arbutin 6-phosphate [cytosol] + Pyruvate [cytosol]. arbutin transport via PEP:Pyr PTS, encoded by (ERR2221362.contigs.RAST.CDS.1126 or ERR2221362.contigs.RAST.CDS.1552 or ERR2221362.contigs.RAST.CDS.1577 or ERR2221362.contigs.RAST.CDS.1497 or ERR2221362.contigs.RAST.CDS.1083 or ERR2221362.contigs.RAST.CDS.2432 or ERR2221362.contigs.RAST.CDS.2031 or ERR2221362.contigs.RAST.CDS.3005 or ERR2221362.contigs.RAST.CDS.2163) and unknown gene and ERR2221362.contigs.RAST.CDS.2486 and (ERR2221362.contigs.RAST.CDS.2163 or ERR2221362.contigs.RAST.CDS.3005 or ERR2221362.contigs.RAST.CDS.2432 or ERR2221362.contigs.RAST.CDS.1083 or ERR2221362.contigs.RAST.CDS.2031 or ERR2221362.contigs.RAST.CDS.1577 or ERR2221362.contigs.RAST.CDS.1497 or ERR2221362.contigs.RAST.CDS.1126 or ERR2221362.contigs.RAST.CDS.1552) and (ERR2221362.contigs.RAST.CDS.1577 or ERR2221362.contigs.RAST.CDS.1497 or ERR2221362.contigs.RAST.CDS.1126 or ERR2221362.contigs.RAST.CDS.1552 or ERR2221362.contigs.RAST.CDS.2163 or ERR2221362.contigs.RAST.CDS.3005 or ERR2221362.contigs.RAST.CDS.2432 or ERR2221362.contigs.RAST.CDS.1083 or ERR2221362.contigs.RAST.CDS.2031). MetaNetX MNXR27756.
- L-arabinose [extracellular space] + ATP [cytosol] + H2O [cytosol] → ADP [cytosol] + L-arabinose [cytosol] + H+ [cytosol] + phosphate [cytosol]. L-arabinose transport via ABC system (EC 3.6.3.17), encoded by (ERR2221362.contigs.RAST.CDS.1171 and (ERR2221362.contigs.RAST.CDS.1170 or ERR2221362.contigs.RAST.CDS.3157) and (ERR2221362.contigs.RAST.CDS.3158 or ERR2221362.contigs.RAST.CDS.1172)) or ERR2221362.contigs.RAST.CDS.1865 or ERR2221362.contigs.RAST.CDS.1860 or ERR2221362.contigs.RAST.CDS.1861 or unknown genes and ERR2221362.contigs.RAST.CDS.1212) or ERR2221362.contigs.RAST.CDS.1862. MetaNetX MNXR774.
- Arsenobetaine [extracellular space] + ATP [cytosol] + H2O [cytosol] → ADP [cytosol] + Arsenobetaine [cytosol] + H+ [cytosol] + phosphate [cytosol]. arsenobetaine transport in via ABC system, encoded by ERR2221362.contigs.RAST.CDS.540 and ERR2221362.contigs.RAST.CDS.539 and ERR2221362.contigs.RAST.CDS.539. MetaNetX MNXR79898.
- L-asparagine [extracellular space] + H+ [extracellular space] ⇌ L-asparagine [cytosol] + H+ [cytosol]. L-asparagine reversible transport via proton symport, no gene assigned. MetaNetX MNXR849.
- ATP [cytosol] + Biotin [extracellular space] + H2O [cytosol] → ADP [cytosol] + Biotin [cytosol] + H+ [cytosol] + phosphate [cytosol]. Biotin transport via ABC system, encoded by ERR2221362.contigs.RAST.CDS.1771. MetaNetX MNXR27598.
- calcium(2+) [extracellular space] + H+ [cytosol] → calcium(2+) [cytosol] + H+ [extracellular space]. Calcium transport via proton antiport, irreversible, no gene assigned. MetaNetX MNXR1036.
- ATP [cytosol] + Cob(I)alamin [extracellular space] + H2O [cytosol] → ADP [cytosol] + Cob(I)alamin [cytosol] + H+ [cytosol] + phosphate [cytosol]. Cob(1)alamin transport via ABC system (EC 3.6.3.33), encoded by ERR2221362.contigs.RAST.CDS.457 and ERR2221362.contigs.RAST.CDS.455 and unknown gene and ERR2221362.contigs.RAST.CDS.456. MetaNetX MNXR81871.
- ATP [cytosol] + Cob(II)alamin [extracellular space] + H2O [cytosol] → ADP [cytosol] + Cob(II)alamin [cytosol] + H+ [cytosol] + phosphate [cytosol]. Cob(II)alamin transport via ABC system, encoded by ERR2221362.contigs.RAST.CDS.456 and ERR2221362.contigs.RAST.CDS.457 and ERR2221362.contigs.RAST.CDS.455. MetaNetX MNXR79901.
- ATP [cytosol] + Cadmium [cytosol] + H2O [cytosol] → ADP [cytosol] + Cadmium [extracellular space] + H+ [cytosol] + phosphate [cytosol]. cadmium transport out via ABC system (EC 3.6.3.3, 3.6.3.46), encoded by ERR2221362.contigs.RAST.CDS.1313 or ERR2221362.contigs.RAST.CDS.2822 or ERR2221362.contigs.RAST.CDS.133 or ERR2221362.contigs.RAST.CDS.1 or ERR2221362.contigs.RAST.CDS.106 or ERR2221362.contigs.RAST.CDS.1551 or ERR2221362.contigs.RAST.CDS.1933 or ERR2221362.contigs.RAST.CDS.3073. MetaNetX MNXR19981.
- cellobiose [extracellular space] + Phosphoenolpyruvate [cytosol] → 6-Phospho-beta-D-glucosyl-(1,4)-D-glucose [cytosol] + Pyruvate [cytosol]. cellobiose transport via PEPPyr PTS, encoded by ((ERR2221362.contigs.RAST.CDS.928 or ERR2221362.contigs.RAST.CDS.128 or ERR2221362.contigs.RAST.CDS.3134 or ERR2221362.contigs.RAST.CDS.1326 or ERR2221362.contigs.RAST.CDS.3252 or ERR2221362.contigs.RAST.CDS.3175 or ERR2221362.contigs.RAST.CDS.1569 or ERR2221362.contigs.RAST.CDS.467 or ERR2221362.contigs.RAST.CDS.1012 or ERR2221362.contigs.RAST.CDS.1665 or ERR2221362.contigs.RAST.CDS.2281 or ERR2221362.contigs.RAST.CDS.130 or ERR2221362.contigs.RAST.CDS.1146 or ERR2221362.contigs.RAST.CDS.1290 or ERR2221362.contigs.RAST.CDS.2124 or ERR2221362.contigs.RAST.CDS.686 or ERR2221362.contigs.RAST.CDS.3187 or ERR2221362.contigs.RAST.CDS.1302 or ERR2221362.contigs.RAST.CDS.1633) and (ERR2221362.contigs.RAST.CDS.1013 or ERR2221362.contigs.RAST.CDS.3136 or ERR2221362.contigs.RAST.CDS.684 or ERR2221362.contigs.RAST.CDS.1571 or ERR2221362.contigs.RAST.CDS.2282 or ERR2221362.contigs.RAST.CDS.1670)) or (ERR2221362.contigs.RAST.CDS.2283 or ERR2221362.contigs.RAST.CDS.55 or ERR2221362.contigs.RAST.CDS.1863 or ERR2221362.contigs.RAST.CDS.685 or ERR2221362.contigs.RAST.CDS.3135 or ERR2221362.contigs.RAST.CDS.1011 or ERR2221362.contigs.RAST.CDS.1666). MetaNetX MNXR66727.
- ATP [cytosol] + L-cysteinylglycine [extracellular space] + H2O [cytosol] → ADP [cytosol] + L-cysteinylglycine [cytosol] + H+ [cytosol] + phosphate [cytosol]. L-cysteinylglycine transport via ABC system, encoded by (ERR2221362.contigs.RAST.CDS.1196 or ERR2221362.contigs.RAST.CDS.889 or ERR2221362.contigs.RAST.CDS.1757) or (ERR2221362.contigs.RAST.CDS.1759 or ERR2221362.contigs.RAST.CDS.887) or (ERR2221362.contigs.RAST.CDS.1756 or ERR2221362.contigs.RAST.CDS.888) or (ERR2221362.contigs.RAST.CDS.1389 or ERR2221362.contigs.RAST.CDS.1192 or ERR2221362.contigs.RAST.CDS.1760 or ERR2221362.contigs.RAST.CDS.884 or ERR2221362.contigs.RAST.CDS.2950 or ERR2221362.contigs.RAST.CDS.2997 or ERR2221362.contigs.RAST.CDS.1053 or ERR2221362.contigs.RAST.CDS.1299 or ERR2221362.contigs.RAST.CDS.470). MetaNetX MNXR1130.
- ATP [cytosol] + Choline [extracellular space] + H2O [cytosol] → ADP [cytosol] + Choline [cytosol] + H+ [cytosol] + phosphate [cytosol]. choline transport via ABC system, encoded by ERR2221362.contigs.RAST.CDS.3278 and ERR2221362.contigs.RAST.CDS.3276 and ERR2221362.contigs.RAST.CDS.3275 and ERR2221362.contigs.RAST.CDS.3277. MetaNetX MNXR1145.
- ATP [cytosol] + Choline sulfate [extracellular space] + H2O [cytosol] → ADP [cytosol] + Choline sulfate [cytosol] + H+ [cytosol] + phosphate [cytosol]. Choline ABC transport, encoded by ERR2221362.contigs.RAST.CDS.3278 and ERR2221362.contigs.RAST.CDS.3276 and ERR2221362.contigs.RAST.CDS.3275 and ERR2221362.contigs.RAST.CDS.3277. MetaNetX MNXR1157.
- CO2 [extracellular space] ⇌ CO2 [cytosol]. CO2 Transporter via Diffusion, no gene assigned. MetaNetX MNXR96810.
- Co2+ [cytosol] ⇌ Co2+ [extracellular space]. cobalt transport in/out via permease (no H+), no gene assigned. MetaNetX MNXR82021.
- ATP [cytosol] + L-Carnitine [extracellular space] + H2O [cytosol] → ADP [cytosol] + L-Carnitine [cytosol] + H+ [cytosol] + phosphate [cytosol]. L-carnitine transport via ABC system, encoded by ERR2221362.contigs.RAST.CDS.3275 and ERR2221362.contigs.RAST.CDS.3277 and ERR2221362.contigs.RAST.CDS.3278 and ERR2221362.contigs.RAST.CDS.3276. MetaNetX MNXR93923.
- ATP [cytosol] + crotonobetaine [extracellular space] + H2O [cytosol] → ADP [cytosol] + crotonobetaine [cytosol] + H+ [cytosol] + phosphate [cytosol]. Crotono-betaine ABC transport, encoded by ERR2221362.contigs.RAST.CDS.539 and ERR2221362.contigs.RAST.CDS.540 and ERR2221362.contigs.RAST.CDS.539. MetaNetX MNXR1315.
- Diacetyl [cytosol] + H+ [extracellular space] → Diacetyl [extracellular space] + H+ [cytosol]. diacetyl transport out via proton antiport, no gene assigned.
- meso-2,6-Diaminoheptanedioate [extracellular space] + ATP [cytosol] + H2O [cytosol] → meso-2,6-Diaminoheptanedioate [cytosol] + ADP [cytosol] + H+ [cytosol] + phosphate [cytosol]. M-diaminopimelic acid ABC transport, no gene assigned. MetaNetX MNXR1433.
- laurate [extracellular space] ⇌ laurate [cytosol]. Fatty acid (dodecanoate) transport via facilitated irreversible diffusion, no gene assigned. MetaNetX MNXR1481.
- ATP [cytosol] + 2-deoxy-D-ribose [extracellular space] + H2O [cytosol] → ADP [cytosol] + 2-deoxy-D-ribose [cytosol] + H+ [cytosol] + phosphate [cytosol]. Deoxyribose transport via ABC system, encoded by ERR2221362.contigs.RAST.CDS.1878 and unknown genes and ERR2221362.contigs.RAST.CDS.1876. MetaNetX MNXR53371.
- Ethanolamine [extracellular space] + H+ [extracellular space] → Ethanolamine [cytosol] + H+ [cytosol]. Ethanolamine transport in via proton symport, encoded by ERR2221362.contigs.RAST.CDS.436. MetaNetX MNXR1925.
- Ethanol [extracellular space] + H+ [extracellular space] ⇌ Ethanol [cytosol] + H+ [cytosol]. ethanol reversible transport via proton symport, no gene assigned.
- ATP [cytosol] + Fe2+ [extracellular space] + H2O [cytosol] → ADP [cytosol] + Fe2+ [cytosol] + H+ [cytosol] + phosphate [cytosol]. iron (II) transport via ABC system, encoded by ERR2221362.contigs.RAST.CDS.654. MetaNetX MNXR2211.
- ATP [cytosol] + Fe3+ [extracellular space] + H2O [cytosol] → ADP [cytosol] + Fe3+ [cytosol] + H+ [cytosol] + phosphate [cytosol]. iron (III) transport via ABC system (EC 3.6.3.30), no gene assigned. MetaNetX MNXR2227.
- ATP [cytosol] + Ferrichrome [extracellular space] + H2O [cytosol] → ADP [cytosol] + Ferrichrome [cytosol] + H+ [cytosol] + phosphate [cytosol]. Ferrichrome transport via ABC module, encoded by ERR2221362.contigs.RAST.CDS.2862 and unknown gene and ERR2221362.contigs.RAST.CDS.2859. MetaNetX MNXR2233.
- Folate [cytosol] → Folate [extracellular space]. Folate secretion, no gene assigned.
- Formate [extracellular space] + H+ [extracellular space] ⇌ Formate [cytosol] + H+ [cytosol]. formate transport in via proton symport, encoded by ERR2221362.contigs.RAST.CDS.1779. MetaNetX MNXR2278.
- D-Fructose [extracellular space] + Phosphoenolpyruvate [cytosol] → D-Fructose 1-phosphate [cytosol] + Pyruvate [cytosol]. D-fructose transport via PEP:Pyr PTS, encoded by unknown gene and (ERR2221362.contigs.RAST.CDS.3124 or ERR2221362.contigs.RAST.CDS.2580 or ERR2221362.contigs.RAST.CDS.984 or ERR2221362.contigs.RAST.CDS.3126) and (ERR2221362.contigs.RAST.CDS.1623 or ERR2221362.contigs.RAST.CDS.3124 or ERR2221362.contigs.RAST.CDS.2580) and ERR2221362.contigs.RAST.CDS.2486 and (ERR2221362.contigs.RAST.CDS.3124 or ERR2221362.contigs.RAST.CDS.2580 or ERR2221362.contigs.RAST.CDS.986 or ERR2221362.contigs.RAST.CDS.1623 or ERR2221362.contigs.RAST.CDS.3125). MetaNetX MNXR82881.
- galactitol [extracellular space] + Phosphoenolpyruvate [cytosol] → Galactitol 1-phosphate [cytosol] + Pyruvate [cytosol]. Galactitol transport via PEP:Pyr PTS, encoded by ERR2221362.contigs.RAST.CDS.1639 and ERR2221362.contigs.RAST.CDS.2486 and ERR2221362.contigs.RAST.CDS.1640 and ERR2221362.contigs.RAST.CDS.1638 and unknown gene. MetaNetX MNXR2532.
- ATP [cytosol] + D-Galactose [extracellular space] + H2O [cytosol] → ADP [cytosol] + D-Galactose [cytosol] + H+ [cytosol] + phosphate [cytosol]. D-galactose transport via ABC system (EC 3.6.3.17), no gene assigned. MetaNetX MNXR50923.
- D-Glucosamine [extracellular space] + Phosphoenolpyruvate [cytosol] → D-Glucosamine 6-phosphate [cytosol] + Pyruvate [cytosol]. D-glucosamine transport via PEP:Pyr PTS, encoded by unknown gene and ERR2221362.contigs.RAST.CDS.2486. MetaNetX MNXR2545.
- ATP [cytosol] + gamma-butyrobetaine [extracellular space] + H2O [cytosol] → ADP [cytosol] + gamma-butyrobetaine [cytosol] + H+ [cytosol] + phosphate [cytosol]. gbbtn[c] ABC transport, encoded by ERR2221362.contigs.RAST.CDS.540 and ERR2221362.contigs.RAST.CDS.539 and ERR2221362.contigs.RAST.CDS.539. MetaNetX MNXR93926.
- D-gluconate [extracellular space] + H+ [extracellular space] ⇌ D-gluconate [cytosol] + H+ [cytosol]. D-gluconate transport via proton symport, reversible, no gene assigned. MetaNetX MNXR2667.
- ATP [cytosol] + D-glucose [extracellular space] + H2O [cytosol] → ADP [cytosol] + D-glucose [cytosol] + H+ [cytosol] + phosphate [cytosol]. D-glucose transport via ABC system (EC 3.6.3.17), encoded by (ERR2221362.contigs.RAST.CDS.1171 and (ERR2221362.contigs.RAST.CDS.1172 or ERR2221362.contigs.RAST.CDS.3158) and (ERR2221362.contigs.RAST.CDS.3157 or ERR2221362.contigs.RAST.CDS.1170)) or ERR2221362.contigs.RAST.CDS.1865. MetaNetX MNXR93922.
- D-glucose [extracellular space] + Phosphoenolpyruvate [cytosol] → D-Glucose 6-phosphate [cytosol] + Pyruvate [cytosol]. D-glucose transport via PEP:Pyr PTS, encoded by unknown genes and ERR2221362.contigs.RAST.CDS.2486) or ((ERR2221362.contigs.RAST.CDS.2027 or ERR2221362.contigs.RAST.CDS.828 or ERR2221362.contigs.RAST.CDS.3114 or ERR2221362.contigs.RAST.CDS.1499) and (ERR2221362.contigs.RAST.CDS.3114 or ERR2221362.contigs.RAST.CDS.1499 or ERR2221362.contigs.RAST.CDS.828 or ERR2221362.contigs.RAST.CDS.2027)). MetaNetX MNXR93928.
- ATP [cytosol] + L-glutamine [extracellular space] + H2O [cytosol] → ADP [cytosol] + L-glutamine [cytosol] + H+ [cytosol] + phosphate [cytosol]. L-glutamine transport via ABC system (EC 3.6.3.21), encoded by unknown gene and ERR2221362.contigs.RAST.CDS.2554 and ERR2221362.contigs.RAST.CDS.2809. MetaNetX MNXR2704.
- 4-Aminobutanoate [cytosol] + L-glutamate [extracellular space] ⇌ 4-Aminobutanoate [extracellular space] + L-glutamate [cytosol]. 4-aminobutyrate/glutamate antiport, encoded by ERR2221362.contigs.RAST.CDS.1905 or ERR2221362.contigs.RAST.CDS.3308. MetaNetX MNXR31598.
- L-glutamate [extracellular space] + H+ [extracellular space] ⇌ L-glutamate [cytosol] + H+ [cytosol]. L-glutamate transport via proton symport, reversible, encoded by ERR2221362.contigs.RAST.CDS.2920. MetaNetX MNXR31615.
- ATP [cytosol] + Glycyl-L-asparagine [extracellular space] + H2O [cytosol] → ADP [cytosol] + Glycyl-L-asparagine [cytosol] + H+ [cytosol] + phosphate [cytosol]. Glycyl-L-asparagine transport via ABC system, encoded by (ERR2221362.contigs.RAST.CDS.1196 or ERR2221362.contigs.RAST.CDS.889 or ERR2221362.contigs.RAST.CDS.1757) or (ERR2221362.contigs.RAST.CDS.887 or ERR2221362.contigs.RAST.CDS.1759) or (ERR2221362.contigs.RAST.CDS.1756 or ERR2221362.contigs.RAST.CDS.888) or (ERR2221362.contigs.RAST.CDS.1192 or ERR2221362.contigs.RAST.CDS.1389 or ERR2221362.contigs.RAST.CDS.1760 or ERR2221362.contigs.RAST.CDS.884 or ERR2221362.contigs.RAST.CDS.2950 or ERR2221362.contigs.RAST.CDS.470 or ERR2221362.contigs.RAST.CDS.1053 or ERR2221362.contigs.RAST.CDS.2997 or ERR2221362.contigs.RAST.CDS.1299). MetaNetX MNXR66738.
- ATP [cytosol] + Glycyl-L-aspartate [extracellular space] + H2O [cytosol] → ADP [cytosol] + Glycyl-L-aspartate [cytosol] + H+ [cytosol] + phosphate [cytosol]. Glycyl-L-aspartate transport via ABC system, encoded by (ERR2221362.contigs.RAST.CDS.1757 or ERR2221362.contigs.RAST.CDS.889 or ERR2221362.contigs.RAST.CDS.1196) or (ERR2221362.contigs.RAST.CDS.1759 or ERR2221362.contigs.RAST.CDS.887) or (ERR2221362.contigs.RAST.CDS.888 or ERR2221362.contigs.RAST.CDS.1756) or (ERR2221362.contigs.RAST.CDS.1389 or ERR2221362.contigs.RAST.CDS.1760 or ERR2221362.contigs.RAST.CDS.1192 or ERR2221362.contigs.RAST.CDS.884 or ERR2221362.contigs.RAST.CDS.2950 or ERR2221362.contigs.RAST.CDS.470 or ERR2221362.contigs.RAST.CDS.2997 or ERR2221362.contigs.RAST.CDS.1053 or ERR2221362.contigs.RAST.CDS.1299). MetaNetX MNXR66732.
- ATP [cytosol] + glycine betaine [extracellular space] + H2O [cytosol] → ADP [cytosol] + glycine betaine [cytosol] + H+ [cytosol] + phosphate [cytosol]. Glycine betaine transport via ABC system, encoded by (ERR2221362.contigs.RAST.CDS.539 and ERR2221362.contigs.RAST.CDS.540 and ERR2221362.contigs.RAST.CDS.539) or ERR2221362.contigs.RAST.CDS.2685 or ERR2221362.contigs.RAST.CDS.2684 or ERR2221362.contigs.RAST.CDS.540. MetaNetX MNXR2744.
- ATP [cytosol] + Glycerol 3-phosphate [extracellular space] + H2O [cytosol] → ADP [cytosol] + Glycerol 3-phosphate [cytosol] + H+ [cytosol] + phosphate [cytosol]. sn-Glycerol 3-phosphate transport via ABC system (EC 3.6.3.20), encoded by ERR2221362.contigs.RAST.CDS.901. MetaNetX MNXR2750.
- ATP [cytosol] + Gly-Cys [extracellular space] + H2O [cytosol] → ADP [cytosol] + Gly-Cys [cytosol] + H+ [cytosol] + phosphate [cytosol]. Gly-Cys ABC transporter, encoded by (ERR2221362.contigs.RAST.CDS.1757 or ERR2221362.contigs.RAST.CDS.889 or ERR2221362.contigs.RAST.CDS.1196) or (ERR2221362.contigs.RAST.CDS.887 or ERR2221362.contigs.RAST.CDS.1759) or (ERR2221362.contigs.RAST.CDS.888 or ERR2221362.contigs.RAST.CDS.1756) or (ERR2221362.contigs.RAST.CDS.470 or ERR2221362.contigs.RAST.CDS.1053 or ERR2221362.contigs.RAST.CDS.2997 or ERR2221362.contigs.RAST.CDS.1299 or ERR2221362.contigs.RAST.CDS.1389 or ERR2221362.contigs.RAST.CDS.1192 or ERR2221362.contigs.RAST.CDS.1760 or ERR2221362.contigs.RAST.CDS.884 or ERR2221362.contigs.RAST.CDS.2950). MetaNetX MNXR29608.
- Glycerol [cytosol] ⇌ Glycerol [extracellular space]. Glycerol Transport via Channel, encoded by ERR2221362.contigs.RAST.CDS.660. MetaNetX MNXR100343.
- ATP [cytosol] + Glycyl-L-glutamine [extracellular space] + H2O [cytosol] → ADP [cytosol] + Glycyl-L-glutamine [cytosol] + H+ [cytosol] + phosphate [cytosol]. Glycyl-L-glutamine transport via ABC system, encoded by (ERR2221362.contigs.RAST.CDS.1196 or ERR2221362.contigs.RAST.CDS.1757 or ERR2221362.contigs.RAST.CDS.889) or (ERR2221362.contigs.RAST.CDS.1759 or ERR2221362.contigs.RAST.CDS.887) or (ERR2221362.contigs.RAST.CDS.888 or ERR2221362.contigs.RAST.CDS.1756) or (ERR2221362.contigs.RAST.CDS.1299 or ERR2221362.contigs.RAST.CDS.1053 or ERR2221362.contigs.RAST.CDS.2997 or ERR2221362.contigs.RAST.CDS.470 or ERR2221362.contigs.RAST.CDS.884 or ERR2221362.contigs.RAST.CDS.2950 or ERR2221362.contigs.RAST.CDS.1192 or ERR2221362.contigs.RAST.CDS.1389 or ERR2221362.contigs.RAST.CDS.1760). MetaNetX MNXR66739.
- ATP [cytosol] + Glycyl-L-glutamate [extracellular space] + H2O [cytosol] → ADP [cytosol] + Glycyl-L-glutamate [cytosol] + H+ [cytosol] + phosphate [cytosol]. Glycyl-L-glutamate transport via ABC system, encoded by (ERR2221362.contigs.RAST.CDS.1196 or ERR2221362.contigs.RAST.CDS.889 or ERR2221362.contigs.RAST.CDS.1757) or (ERR2221362.contigs.RAST.CDS.887 or ERR2221362.contigs.RAST.CDS.1759) or (ERR2221362.contigs.RAST.CDS.1756 or ERR2221362.contigs.RAST.CDS.888) or (ERR2221362.contigs.RAST.CDS.470 or ERR2221362.contigs.RAST.CDS.1299 or ERR2221362.contigs.RAST.CDS.1053 or ERR2221362.contigs.RAST.CDS.2997 or ERR2221362.contigs.RAST.CDS.884 or ERR2221362.contigs.RAST.CDS.2950 or ERR2221362.contigs.RAST.CDS.1760 or ERR2221362.contigs.RAST.CDS.1389 or ERR2221362.contigs.RAST.CDS.1192). MetaNetX MNXR66729.
- Glycylleucine [extracellular space] + H+ [extracellular space] → Glycylleucine [cytosol] + H+ [cytosol]. Transport of Glycylleucine by the Apical Pept1 Amino Acid Transporters, encoded by (ERR2221362.contigs.RAST.CDS.1757 or ERR2221362.contigs.RAST.CDS.889 or ERR2221362.contigs.RAST.CDS.1196) or (ERR2221362.contigs.RAST.CDS.1759 or ERR2221362.contigs.RAST.CDS.887) or (ERR2221362.contigs.RAST.CDS.1756 or ERR2221362.contigs.RAST.CDS.888) or (ERR2221362.contigs.RAST.CDS.470 or ERR2221362.contigs.RAST.CDS.1299 or ERR2221362.contigs.RAST.CDS.1053 or ERR2221362.contigs.RAST.CDS.2997 or ERR2221362.contigs.RAST.CDS.884 or ERR2221362.contigs.RAST.CDS.2950 or ERR2221362.contigs.RAST.CDS.1192 or ERR2221362.contigs.RAST.CDS.1389 or ERR2221362.contigs.RAST.CDS.1760). MetaNetX MNXR100350.
- ATP [cytosol] + Glycyl-L-methionine [extracellular space] + H2O [cytosol] → ADP [cytosol] + Glycyl-L-methionine [cytosol] + H+ [cytosol] + phosphate [cytosol]. Glycyl-L-methionine transport via ABC system, encoded by (ERR2221362.contigs.RAST.CDS.1196 or ERR2221362.contigs.RAST.CDS.889 or ERR2221362.contigs.RAST.CDS.1757) or (ERR2221362.contigs.RAST.CDS.887 or ERR2221362.contigs.RAST.CDS.1759) or (ERR2221362.contigs.RAST.CDS.1756 or ERR2221362.contigs.RAST.CDS.888) or (ERR2221362.contigs.RAST.CDS.1192 or ERR2221362.contigs.RAST.CDS.1760 or ERR2221362.contigs.RAST.CDS.1389 or ERR2221362.contigs.RAST.CDS.2950 or ERR2221362.contigs.RAST.CDS.884 or ERR2221362.contigs.RAST.CDS.2997 or ERR2221362.contigs.RAST.CDS.1053 or ERR2221362.contigs.RAST.CDS.1299 or ERR2221362.contigs.RAST.CDS.470). MetaNetX MNXR66730.
- ATP [cytosol] + Glycylphenylalanine [extracellular space] + H2O [cytosol] → ADP [cytosol] + Glycylphenylalanine [cytosol] + H+ [cytosol] + phosphate [cytosol]. Glycyl-L-phenylalanine transport via ABC system, encoded by (ERR2221362.contigs.RAST.CDS.1196 or ERR2221362.contigs.RAST.CDS.1757 or ERR2221362.contigs.RAST.CDS.889) or (ERR2221362.contigs.RAST.CDS.887 or ERR2221362.contigs.RAST.CDS.1759) or (ERR2221362.contigs.RAST.CDS.1756 or ERR2221362.contigs.RAST.CDS.888) or (ERR2221362.contigs.RAST.CDS.884 or ERR2221362.contigs.RAST.CDS.2950 or ERR2221362.contigs.RAST.CDS.1192 or ERR2221362.contigs.RAST.CDS.1389 or ERR2221362.contigs.RAST.CDS.1760 or ERR2221362.contigs.RAST.CDS.1299 or ERR2221362.contigs.RAST.CDS.2997 or ERR2221362.contigs.RAST.CDS.1053 or ERR2221362.contigs.RAST.CDS.470). MetaNetX MNXR29610.